DTTP biosynthesis in Chitinophaga silvatica

Class: Pyrimidine metabolism. Proteins placed by automatic annotation (unreviewed entries).

Member: thymidylate synthase (EC 2.1.1.45). Genes: thyA (DVR12_07345, A0A3E1YEJ8)
  dUMP + (6R)-5,10-methylene-5,6,7,8-tetrahydrofolate = 7,8-dihydrofolate + dTMP [RHEA:12104]
